Translation factors in Actinosynnema mirum DSM 43827

Genome GCF_000023245.1 (Actinomycetota); 10 of 21 orthologous groups present.

- TufA, Translation elongation factor EF-Tu, a GTPase (COG0050): AMIR_RS32770 (WP_015805292.1, 397 aa)
- Pth, Peptidyl-tRNA hydrolase (COG0193; EC 3.1.1.29): AMIR_RS03285 (WP_012783278.1, 189 aa)
- PrfA, Protein chain release factor RF1 (COG0216): AMIR_RS30490 (WP_015804841.1, 354 aa)
- Efp, Translation elongation factor P (EF-P)/translation initiation factor 5A (eIF-5A) (COG0231): AMIR_RS26025 (WP_015803955.1, 187 aa)
- Tsf, Translation elongation factor EF-Ts (COG0264): AMIR_RS29285 (WP_015804604.1, 271 aa)
- InfC, Translation initiation factor IF-3 (COG0290): AMIR_RS27130 (WP_015804176.1, 204 aa)
- FusA, Translation elongation factor EF-G, a GTPase (COG0480): AMIR_RS10565 (WP_015800941.1, 741 aa), AMIR_RS32775 (WP_015805293.1, 700 aa)
- InfB, Translation initiation factor IF-2, a GTPase (COG0532): AMIR_RS28910 (WP_015804530.1, 1034 aa)
- PrfB, Protein chain release factor PrfB (COG1186): AMIR_RS04745 (WP_012783565.1, 367 aa), AMIR_RS33965 (WP_240438763.1, 142 aa)
- eRF1, Peptide chain release factor 1 (eRF1) (COG1503): AMIR_RS26765 (WP_015804105.1, 308 aa)
Not found in this genome: SUI1 (COG0023), InfA (COG0361), SUI2 (COG1093), GCD2 (COG1184), GCD7 (COG1601), TIF6 (COG1976), EFB1 (COG2092), SelB (COG3276), PrfC (COG4108), TEF1 (COG5256), GCD11 (COG5257)
